# Glycine, serine and threonine metabolism - Rhodococcus rhodochrous
KEGG pathway rrt00260
Organism: Rhodococcus rhodochrous (Prokaryotes > Bacteria > Actinomycetota > Rhodococcus)
Derived from the reference map by orthology, which does not show that the pathway is active here.
Class: Metabolism > Amino acid metabolism

Threonine biosynthesis, aspartate => homoserine => threonine (module M00018, complete in this genome)
Step 1: L-Aspartate => 4-Phospho-L-aspartate. ATP + L-Aspartate <=> ADP + 4-Phospho-L-aspartate (R00480, EC 2.7.2.4). Catalysed by aspartate kinase: lysC (4535765_00440).
Step 2: 4-Phospho-L-aspartate => L-Aspartate 4-semialdehyde. L-Aspartate 4-semialdehyde + Orthophosphate + NADP+ <=> 4-Phospho-L-aspartate + NADPH + H+ (R02291, EC 1.2.1.11). Catalysed by aspartate-semialdehyde dehydrogenase: asd (4535765_00441).
Step 3: L-Aspartate 4-semialdehyde <=> L-Homoserine. L-Homoserine + NAD+ <=> L-Aspartate 4-semialdehyde + NADH + H+ (R01773, EC 1.1.1.3). Catalysed by homoserine dehydrogenase: hom (4535765_01680). Alternatively: L-Homoserine + NADP+ <=> L-Aspartate 4-semialdehyde + NADPH + H+ (R01775, EC 1.1.1.3). Catalysed by homoserine dehydrogenase: hom.
Step 4: L-Homoserine => O-Phospho-L-homoserine. ATP + L-Homoserine <=> ADP + O-Phospho-L-homoserine (R01771, EC 2.7.1.39). Catalysed by homoserine kinase: thrB (4535765_01682).
Step 5: O-Phospho-L-homoserine => L-Threonine. O-Phospho-L-homoserine + H2O <=> L-Threonine + Orthophosphate (R01466, EC 4.2.3.1). Catalysed by threonine synthase: thrC (4535765_01681).

Ectoine biosynthesis, aspartate => ectoine (module M00033, complete in this genome)
Step 1: L-Aspartate => 4-Phospho-L-aspartate. Reaction R00480 (lysC), as in step 1 of module M00018.
Step 2: 4-Phospho-L-aspartate => L-Aspartate 4-semialdehyde. Reaction R02291 (asd), as in step 2 of module M00018.
Step 3: L-Aspartate 4-semialdehyde => L-2,4-Diaminobutanoate. L-Glutamate + L-Aspartate 4-semialdehyde <=> 2-Oxoglutarate + L-2,4-Diaminobutanoate (R06977, EC 2.6.1.76). Catalysed by diaminobutyrate-2-oxoglutarate transaminase: ectB (4535765_01874).
Step 4: L-2,4-Diaminobutanoate => N(gamma)-Acetyldiaminobutyrate. L-2,4-Diaminobutanoate + Acetyl-CoA <=> N(gamma)-Acetyldiaminobutyrate + CoA (R06978, EC 2.3.1.178). Catalysed by L-2,4-diaminobutyric acid acetyltransferase: ectA (4535765_01875).
Step 5: N(gamma)-Acetyldiaminobutyrate => Ectoine. N(gamma)-Acetyldiaminobutyrate <=> H2O + Ectoine (R06979, EC 4.2.1.108). Catalysed by L-ectoine synthase: ectC (4535765_01873).

Serine biosynthesis, glycerate-3P => serine (module M00020, complete in this genome)
Step 1: 3-Phospho-D-glycerate <=> 3-Phosphonooxypyruvate. 3-Phospho-D-glycerate + NAD+ <=> 3-Phosphonooxypyruvate + NADH + H+ (R01513, EC 1.1.1.95). Catalysed by D-3-phosphoglycerate dehydrogenase / 2-oxoglutarate reductase: serA (4535765_03162).
Step 2: 3-Phosphonooxypyruvate <=> O-Phospho-L-serine. O-Phospho-L-serine + 2-Oxoglutarate <=> 3-Phosphonooxypyruvate + L-Glutamate (R04173, EC 2.6.1.52). Catalysed by phosphoserine aminotransferase: serC (4535765_00931).
Step 3: O-Phospho-L-serine => L-Serine. O-Phospho-L-serine + H2O <=> L-Serine + Orthophosphate (R00582, EC 3.1.3.3). Catalysed by phosphoserine phosphatase: serB_1 (4535765_03210).

Glycine cleavage system (module M00621, complete in this genome)
Step 1: Glycine + Lipoylprotein <=> [Protein]-S8-aminomethyldihydrolipoyllysine + CO2 (R03425, EC 1.4.4.2). Catalysed by glycine cleavage system P protein (glycine dehydrogenase): gcvP (4535765_02729).
Step 2: [Protein]-S8-aminomethyldihydrolipoyllysine + Tetrahydrofolate <=> Dihydrolipoylprotein + 5,10-Methylenetetrahydrofolate + Ammonia (R04125, EC 2.1.2.10). Catalysed by glycine cleavage system T protein (aminomethyltransferase): gcvT_2 (4535765_03024).
Step 3: Dihydrolipoylprotein => Lipoylprotein. Dihydrolipoylprotein + NAD+ <=> Lipoylprotein + NADH + H+ (R03815, EC 1.8.1.4). Catalysed by dihydrolipoyl dehydrogenase: lpd (4535765_03787).
Step 4: From the substrate of step 2: Glycine + Tetrahydrofolate => Ammonia + 5,10-Methylenetetrahydrofolate. Glycine + Tetrahydrofolate + NAD+ <=> 5,10-Methylenetetrahydrofolate + Ammonia + CO2 + NADH + H+ (R01221, EC 1.4.1.27). Catalysed by glycine cleavage system P protein (glycine dehydrogenase): gcvP; dihydrolipoyl dehydrogenase: lpd; glycine cleavage system T protein (aminomethyltransferase): gcvT_2; glycine cleavage system H protein: gcvH (4535765_02734).

Cysteine biosynthesis, homocysteine + serine => cysteine (module M00338, complete in this genome)
Step 1: L-Serine + L-Homocysteine => L-Cystathionine. L-Serine + L-Homocysteine <=> L-Cystathionine + H2O (R01290, EC 4.2.1.22). Catalysed by cystathionine beta-synthase: cbs (4535765_01156).
Step 2: L-Cystathionine <=> L-Cysteine. L-Cystathionine + H2O <=> L-Cysteine + Ammonia + 2-Oxobutanoate (R01001, EC 4.4.1.1). Catalysed by cystathionine gamma-lyase: mdeA_1 (4535765_03144).

Further reactions
Glycine <=> L-Serine. 5,10-Methylenetetrahydrofolate + Glycine + H2O <=> Tetrahydrofolate + L-Serine (R00945, EC 2.1.2.1). Catalysed by glycine hydroxymethyltransferase: glyA (4535765_01172).
L-Serine => Pyruvate. L-Serine <=> Pyruvate + Ammonia (R00220, EC 4.3.1.19). Catalysed by threonine dehydratase: psdht (4535765_02498), ilvA (4535765_02946).
Ectoine => 5-Hydroxyectoine. Ectoine + 2-Oxoglutarate + Oxygen <=> 5-Hydroxyectoine + Succinate + CO2 (R08050, EC 1.14.11.55). Catalysed by ectoine hydroxylase: 4535765_00875.
Aminoacetone => Methylglyoxal. Aminoacetone + H2O + Oxygen <=> Methylglyoxal + Ammonia + Hydrogen peroxide (R02529, EC 1.4.3.21). Catalysed by primary-amine oxidase: tynA (4535765_03812).
L-Threonine => 2-Oxobutanoate. L-Threonine <=> 2-Oxobutanoate + Ammonia (R00996, EC 4.3.1.19). Catalysed by threonine dehydratase: psdht, ilvA.
L-Serine => L-Cysteine. L-Serine + Hydrogen sulfide <=> L-Cysteine + H2O (R00891, EC 4.2.1.22). Catalysed by cystathionine beta-synthase: cbs.
L-Serine => Phosphatidylserine. CDP-diacylglycerol + L-Serine <=> CMP + Phosphatidylserine (R01800, EC 2.7.8.8). Catalysed by CDP-diacylglycerol---serine O-phosphatidyltransferase: 4535765_03844.
L-Serine => L-Tryptophan. L-Serine + Indoleglycerol phosphate <=> L-Tryptophan + D-Glyceraldehyde 3-phosphate + H2O (R02722, EC 4.2.1.20). Catalysed by tryptophan synthase alpha chain: trpA (4535765_02878); tryptophan synthase beta chain: trpB_2 (4535765_02879); tryptophan synthase beta chain: trpB_1 (4535765_01403).
D-Glycerate => 2-Phospho-D-glycerate. D-Glycerate + ATP <=> 2-Phospho-D-glycerate + ADP (R08572, EC 2.7.1.165). Catalysed by glycerate 2-kinase: glxK (4535765_01420).
2-Phospho-D-glycerate <=> 3-Phospho-D-glycerate (R01518, EC 5.4.2.11). Catalysed by 2,3-bisphosphoglycerate-dependent phosphoglycerate mutase: gpmA (4535765_03703).

Modules complete in this genome
Serine biosynthesis, glycerate-3P => serine (M00020)
Ectoine biosynthesis, aspartate => ectoine (M00033)
Cysteine biosynthesis, homocysteine + serine => cysteine (M00338)
Threonine biosynthesis, aspartate => homoserine => threonine (M00018)
Glycine cleavage system (M00621)
